# choreatic disease

Organism: Mus musculus
Source: Rat Genome Database disease ontology annotations
Evidence codes: ISO sequence orthology

A movement disease characterized by brief, semi-directed, irregular movements that not repetitive or rhythmic, but appear to flow from one muscle to the next.

Genes annotated directly (45):
- Adcy5 (adenylate cyclase 5): ISO from ClinVar PMID:11310626
- Ano3 (anoctamin 3): ISO from ClinVar PMID:25741868
- Atrx (ATRX, chromatin remodeler): ISO from ClinVar PMID:25741868
- Cacna1d (calcium channel, voltage-dependent, L type, alpha 1D subunit): ISO from ClinVar PMID:25741868
- Cacna2d1 (calcium channel, voltage-dependent, alpha2/delta subunit 1): ISO from ClinVar PMID:25741868
- Cacna2d2 (calcium channel, voltage-dependent, alpha 2/delta subunit 2): ISO from CTD PMID:14660671
- Cbs (cystathionine beta-synthase): ISO from ClinVar PMID:10338090
- Dhdds (dehydrodolichyl diphosphate synthase): ISO from ClinVar PMID:25741868
- Dnase1l3 (deoxyribonuclease 1-like 3): ISO from ClinVar PMID:25741868
- Dock7 (dedicator of cytokinesis 7): ISO from ClinVar PMID:25741868
- Echs1 (enoyl Coenzyme A hydratase, short chain, 1, mitochondrial): ISO from ClinVar PMID:25741868
- Eef1a2 (eukaryotic translation elongation factor 1 alpha 2): ISO from ClinVar PMID:25741868
- Ercc4 (excision repair cross-complementing rodent repair deficiency, complementation group 4): ISO from ClinVar PMID:20221251
- Frrs1l (ferric-chelate reductase 1 like): ISO from ClinVar PMID:23056405
- Gabrg2 (gamma-aminobutyric acid type A receptor, subunit gamma 2): ISO from ClinVar PMID:25741868
- Gfer (growth factor, augmenter of liver regeneration): ISO from ClinVar PMID:25741868
- Gnao1 (guanine nucleotide binding protein, alpha O): ISO from ClinVar PMID:32581362
- H2-Aa (histocompatibility 2, class II antigen A, alpha): ISO PMID:17559688
- H2-Ab1 (histocompatibility 2, class II antigen A, beta 1): ISO PMID:17559688
- H2-Eb1 (histocompatibility 2, class II antigen E beta): ISO PMID:17559688
- Hcfc1 (host cell factor C1): ISO from ClinVar PMID:28492532
- Kcna1 (potassium voltage-gated channel, shaker-related subfamily, member 1): ISO from ClinVar PMID:25741868
- Kif1a (kinesin family member 1A): ISO from ClinVar PMID:25741868
- Kif5a (kinesin family member 5A): ISO from ClinVar PMID:25741868
- Med27 (mediator complex subunit 27): ISO from ClinVar PMID:25741868
- Mocs1 (molybdenum cofactor synthesis 1): ISO from ClinVar PMID:25741868
- Ngly1 (N-glycanase 1): ISO from ClinVar PMID:24651605
- Nkx2-1 (NK2 homeobox 1): ISO from CTD; ISO from OMIM | susceptibility, ISO PMID:16220345
- Nus1 (NUS1 dehydrodolichyl diphosphate synthase subunit): ISO from ClinVar PMID:25741868
- Ogt (O-linked N-acetylglucosamine (GlcNAc) transferase (UDP-N-acetylglucosamine:polypeptide-N-acetylglucosaminyl transferase)): ISO from ClinVar PMID:25741868
- Opa1 (OPA1, mitochondrial dynamin like GTPase): ISO from ClinVar PMID:17722006
- Pafah1b1 (platelet-activating factor acetylhydrolase, isoform 1b, subunit 1): ISO from ClinVar PMID:11115846
- Pign (phosphatidylinositol glycan anchor biosynthesis, class N): ISO from OMIA PMID:15474685
- Pnkd (paroxysmal nonkinesiogenic dyskinesia): ISO from ClinVar PMID:15262732
- Polr3h (polymerase (RNA) III (DNA directed) polypeptide H): ISO from ClinVar PMID:25741868
- Rtn4ip1 (reticulon 4 interacting protein 1): ISO from ClinVar PMID:25741868
- Sbds (SBDS ribosome maturation factor): ISO from ClinVar PMID:12496757
- Scn2a (sodium channel, voltage-gated, type II, alpha): ISO from ClinVar PMID:18414213
- Shank3 (SH3 and multiple ankyrin repeat domains 3): ISO from ClinVar PMID:25741868
- Sox5 (SRY (sex determining region Y)-box 5): ISO from ClinVar PMID:25741868
- Spop (speckle-type BTB/POZ protein): ISO from ClinVar PMID:25741868
- Srcap (Snf2-related CREBBP activator protein): ISO from ClinVar PMID:25741868
- Tpp1 (tripeptidyl peptidase I): ISO from ClinVar PMID:11339651
- Vps13a (vacuolar protein sorting 13A): ISO PMID:11381253; ISO from ClinVar PMID:25741868
- Zbtb47 (zinc finger and BTB domain containing 47): ISO from ClinVar PMID:25741868

Genes annotated directly: ISO from ClinVar (8):
- Camk2b (calcium/calmodulin-dependent protein kinase II, beta)
- Tars2 (threonyl-tRNA synthetase 2, mitochondrial (putative))
- Nexmif (neurite extension and migration factor)
- Chd8 (chromodomain helicase DNA binding protein 8)
- Sox6 (SRY (sex determining region Y)-box 6)
- Gria3 (glutamate receptor, ionotropic, AMPA3 (alpha 3))
- Deaf1 (DEAF1, transcription factor)
- Nfia (nuclear factor I/A)

Further genes annotated to more specific terms (154):
Sod2, Elk1, Abat, Crebbp, Prkaa1, Mir22, Tcirg1, Aifm1, Cntf, Cebpb, Rcan1, Ppp1r1b, Ift88, Hpca, Cib1, Il6ra, Mir448, Dusp1, Lep, Zdhhc13, Gpr88, Grik2, Haao, Foxp1, Prkn,
Zdhhc17, Jph3, Cnr1, Bax, Mir132, Bche, Mbp, Atf5, Casp9, Gpx6, Apoa4, Drd3, Xpo5, Mir29c, Pcp4, F2, Prnp, Egfr, Cebpa, Npy2r, Map2, L1cam, Trip10, Il6, Ift57,
Ctsh, Slc18a3, Hmgcr, Diablo, Ppp1r9a, Ucp2, Mmp9, Nrf1, Maob, Tug1, Drd5, Nfkb1, Ache, Adipoq, mt-Nd3, Pde9a, Gja1, Parp1, Cat, Sirt1, Meg3, Napepld, Kdm5c, Grm5, Plcb3,
Timp2, Gapdh, Ip6k2, Nog, Agtr1a, Ogg1, Fas, Syne3, Casp3, Slc29a1, Ptgs2, Slc1a2, mt-Co2, Ppargc1a, Glul, Faah, Igf1, Egr1, Git1, Cycs, Fasl, Casp8, Xk, Grin2b, Ncor1,
Hsf1, Creb1, Gsr, Gdnf, Eif2ak2, Ppard, Cnr2, Hdac3, Htt, Ppp3ca, Polg2, Ucp1, Polr2a, Kcnma1, Optn, Hdac7, Hspa8, Setdb1, Drd1, Qprt, Srsf6, Bdnf, Dnah6, Map3k5, Bag1,
Sin3a, Tfam, Grin2a, Gpx1, Itpr1, Htra2, Bcl2, Drd2, Psmb9, Hnmt, Mir222, Dlg4, Dynlt1a, Chat, Maoa, Ep300, Opa3, Npy, Igf1r, Tbp, Hdac1, Atf2, Ngfr, Nfe2l2, E2f1,
Hap1, Mtnr1a, Neat1, Msh2

Identifier: DOID:12859
Synonyms: BCH; benign hereditary chorea; benign hereditary choreas; BHC; Chorea; Chorea Disorder
Parent terms: is a movement disease; is a Dyskinesias
Child terms with annotated genes: neuroacanthocytosis (3); paroxysmal nonkinesigenic dyskinesia 3 (1); mitochondrial DNA depletion syndrome 16B (1); paroxysmal nonkinesigenic dyskinesia 1 (1); Huntington's disease-like 2 (1); 3-methylglutaconic aciduria type 3 (2); Huntington's disease (148); Benign Familial Chorea (1); Childhood-Onset Chorea with Psychomotor Retardation (1); Brain-Lung-Thyroid Syndrome (1)
